Coenzyme metabolism > FMN/FAD biosynthesis > bifunctional GTP cyclohydrolase II (RibA) and DHBP synthase (RibB)
Spirodela polyrhiza, MapMan bin assignment (PLAZA 5.0)

Identifier: 7.10.3
Parent bin: Coenzyme metabolism > FMN/FAD biosynthesis

Genes assigned to this bin (2):
- Spipo31G0003100
- Spipo5G0032700
